ly6m5
Organism: Danio rerio

Ligands in cell-cell communication lists:
- kng1: listed by ConnectomeDB2025; inferred from the human pair; PMID 14764580
- mmp30: listed by ConnectomeDB2025; inferred from the human pair; PMID 12195704
- plaub: listed by ConnectomeDB2025; inferred from the human pair; PMID 11501527, 16456079, 3023326
- serpine1: listed by ConnectomeDB2025; inferred from the human pair; PMID 35596683
- srpx2: listed by ConnectomeDB2025; inferred from the human pair; PMID 19667118
- vtna: listed by ConnectomeDB2025; inferred from the human pair; PMID 8830783